OB11G21910 targets
Oryza brachyantha, PlantRegMap

Method: promoter scan with the factor's binding motif, no further support

Genes with the motif in their promoter (211):
OB01G35610, OB01G12540, OB05G29840, EPlOBRG00000000279, OB01G22150, OB01G37950, EPlOBRG00000000173, OB03G47810, OB06G35210, OB08G28950, OB07G26600, EPlOBRG00000001453, OB10G26220, OB05G33010, OB01G33480, EPlOBRG00000000216, EPlOBRG00000000168, OB11G15420, EPlOBRG00000000164, EPlOBRG00000000228, OB03G28890, OB07G18890, EPlOBRG00000000197, OB01G31100, OB01G40010,
OB01G13800, OB03G22530, OB01G11630, EPlOBRG00000000354, OB09G13370, OB03G36900, EPlOBRG00000000128, OB11G24810, EPlOBRG00000000385, OB01G37130, EPlOBRG00000000363, EPlOBRG00000000377, OB05G20240, EPlOBRG00000002089, EPlOBRG00000000335, OB01G40210, OB02G12240, EPlOBRG00000000344, OB03G19640, OB03G34080, OB01G11920, OB02G19520, OB06G21410, OB05G28570, OB03G45330,
OB06G30010, OB12G21070, OB0150G10040, OB02G19410, EPlOBRG00000000360, EPlOBRG00000000383, EPlOBRG00000000317, OB02G17770, EPlOBRG00000000339, OB05G11670, EPlOBRG00000000155, OB10G23240, EPlOBRG00000000716, EPlOBRG00000000296, OB01G14190, OB01G37520, OB11G20070, OB03G33190, EPlOBRG00000000223, OB08G21090, OB12G23760, EPlOBRG00000000387, OB01G54850, OB11G13070, OB03G40240,
OB07G24960, OB02G44670, EPlOBRG00000001327, OB05G19790, OB06G29990, OB01G25530, OB11G23460, EPlOBRG00000000934, EPlOBRG00000000439, OB01G22360, OB08G18230, EPlOBRG00000000184, OB11G10570, OB01G21540, OB03G21470, EPlOBRG00000000437, OB07G13000, EPlOBRG00000000217, OB02G20430, OB09G15060, OB12G14330, EPlOBRG00000000378, OB08G25920, OB01G14750, OB03G20380,
OB03G34070, EPlOBRG00000000302, EPlOBRG00000000338, OB01G27160, OB11G12020, OB01G18800, OB01G20040, OB05G14630, EPlOBRG00000000305, OB07G13370, OB0042G10080, EPlOBRG00000000257, OB05G26750, OB07G23080, OB02G25730, EPlOBRG00000000562, EPlOBRG00000000275, EPlOBRG00000000176, OB07G28080, OB06G15340, OB03G28910, EPlOBRG00000000298, OB03G14750, EPlOBRG00000000316, OB05G21000,
OB01G29160, OB05G18470, OB09G15370, EPlOBRG00000000304, OB09G20200, EPlOBRG00000000340, OB06G30430, EPlOBRG00000000379, OB11G19670, OB11G26680, OB07G20230, OB08G25230, OB10G14050, OB01G41060, OB02G32890, OB10G26480, EPlOBRG00000000165, OB07G30010, EPlOBRG00000000209, OB06G10490, EPlOBRG00000000309, OB10G12060, OB11G20010, EPlOBRG00000000407, OB08G14740,
OB10G11410, OB07G15790, OB02G22130, OB02G37350, OB11G21980, OB04G16700, OB09G22360, OB07G24570, EPlOBRG00000001232, EPlOBRG00000000188, EPlOBRG00000000239, OB01G19580, OB01G53120, EPlOBRG00000000210, OB10G12470, OB06G32460, EPlOBRG00000000249, OB08G20250, OB01G15300, OB12G13570, OB04G37450, EPlOBRG00000001686, OB12G12490, OB02G25390, EPlOBRG00000000207,
OB05G16250, OB04G34060, EPlOBRG00000001317, OB10G15640, EPlOBRG00000000483, OB02G12090, EPlOBRG00000000182, OB08G16790, EPlOBRG00000000765, EPlOBRG00000000446, EPlOBRG00000000362, OB04G30930, OB02G42960, EPlOBRG00000001333, OB10G13340, OB07G22260, OB01G43110, EPlOBRG00000000426, OB0044G10050, EPlOBRG00000000353, EPlOBRG00000000262, OB07G23400, OB01G25360, OB04G13540, OB06G23460,
OB02G29140, OB02G21130, EPlOBRG00000000376, OB12G16200, EPlOBRG00000000346, OB03G21970, EPlOBRG00000000349, EPlOBRG00000000282, EPlOBRG00000000293, EPlOBRG00000000181, EPlOBRG00000000472
